# Protein biosynthesis > organelle machinery > mitochondrial ribosome > large ribosomal subunit proteome > component mtRPL15

Organism: Lupinus albus
Source: MapMan bin assignment (PLAZA 5.0)

Genes assigned to this bin (2):
- Lalb_Chr20g0108351
- Lalb_Chr25g0284211

Identifier: 17.7.1.1.14
Parent bin: Protein biosynthesis > organelle machinery > mitochondrial ribosome > large ribosomal subunit proteome
